Sulfur metabolism in Ostreococcus lucimarinus

Organism: Ostreococcus lucimarinus. PlantSEED functional roles with their genes and reactions; genes were assigned by protein similarity to curated Arabidopsis enzymes.

Sulfate adenylyltransferase (EC 2.7.7.4)
  genes: 37879
  PPi + APS => ATP + Sulfate + H+
Adenylyl-sulfate reductase [glutathione] (EC 1.8.4.9)
  genes: 3185, 13445
  AMP + H+ + Sulfite + Oxidized glutathione <=> 2 GSH + APS
Ferredoxin--sulfite reductase (EC 1.8.7.1)
  genes: 25282
  3 H2O + H2S + 6 Oxidized-ferredoxins <=> 6 H+ + Sulfite + 6 Reduced-ferredoxins

Class: Cofactors; Other; other

MetaCyc pathways covered: sulfite oxidation IV; sulfate activation for sulfonation; assimilatory sulfate reduction II